Organism: Arabidopsis thaliana
Source: MapMan bin assignment (MapMan store resource 532)

Genes assigned to this bin (1):
- AT5G42950 (GYF domain-containing protein)

MapMan bin: External stimuli response > virus > virus infection > susceptibility factor (EXA1)
Identifier: 26.11.3.1
Parent bin: External stimuli response > virus > virus infection
